DTMP biosynthesis via salvage pathway in Franconibacter pulveris

Class: Pyrimidine metabolism. Proteins placed by automatic annotation (unreviewed entries).

Sub-pathway: dTMP from thymine
Step 1 of 2: thymidine phosphorylase (EC 2.4.2.4); pyrimidine-nucleoside phosphorylase (EC 2.4.2.2). Genes: deoA (ACH50_08200, A0A0J8YCK1)
  thymidine + phosphate = 2-deoxy-alpha-D-ribose 1-phosphate + thymine [RHEA:16037]
